Carbohydrate-active enzymes of one genome, by CAZy family (locus or protein name [GenBank protein]).
GlycosylTransferases (GT) in 5 proteins; Carbohydrate Esterases (CE) in 1 proteins

GT2+CE4 (1): B1777_05605 [AQU06161.1]
GT4 (3): B1777_04810 [AQU06015.1]; B1777_01160 [AQU05351.1]; B1777_04695 [AQU05996.1]
GT55 (1): B1777_06610 [AQU06349.1]

Name of this entry: Dehalococcoides mccartyi KBDCA1.